Methylglyoxal degradation in Aquitalea magnusonii

Class: Secondary metabolite metabolism. Proteins placed by automatic annotation (unreviewed entries).

Sub-pathway: (R)-lactate from methylglyoxal
Step 1 of 2: lactoylglutathione lyase (EC 4.4.1.5). Genes: DFR38_11530 (A0A318JSQ4), DLM_3002 (A0A3G9GKN3)
  (R)-S-lactoylglutathione = methylglyoxal + glutathione [RHEA:19069]
Step 2 of 2: hydroxyacylglutathione hydrolase (EC 3.1.2.6). Genes: gloB (DFR38_112133, A0A318J6U2), gloB (DLM_0435, A0A3G9G980)
  an S-(2-hydroxyacyl)glutathione + H2O = a 2-hydroxy carboxylate + glutathione + H(+) [RHEA:21864]
